One subsystem of EMBL GEMs Sulfitobacter pseudonitzschiae SMR1, a genome-scale metabolic model of Sulfitobacter pseudonitzschiae SMR1: 7 reactions and 6 genes.
The model file names no subsystems; reactions are grouped by the subsystem or pathway that their identifiers have in BiGG, VMH, KEGG or MetaCyc, so a group may be only a fragment of its pathway.

1. 3  nucleotidase  3  AMP, EC 3.1.3.6
   H2O + 3'-AMP → Adenosine + Phosphate  (cytosol)
   Genes: WP_089419880.1

2. 3  nucleotidase  3  UMP, EC 3.1.3.6
   H2O + 3'-UMP → Phosphate + Uridine  (cytosol)
   Genes: WP_089419880.1

3. 3  nucleotidase  3  cMP, EC 3.1.3.6
   H2O + 3'-cmp → Cytidine + Phosphate  (cytosol)
   Genes: WP_089419880.1

4. 3  nucleotidase  guanosine 3  phosphate, EC 3.1.3.6
   H2O + 3'-GMP → Guanosine + Phosphate  (cytosol)
   Genes: WP_089419880.1

5. Phosphoribosylformylglycinamidine synthase, EC 6.3.5.3
   ATP + N2-Formyl-N1-(5-phospho-D-ribosyl)glycinamide + L-Glutamine + H2O → ADP + 2-(Formamido)-N1-(5-phospho-D-ribosyl)acetamidine + L-Glutamate + 2 H+ + Phosphate  (cytosol)
   Genes: WP_089420175.1 and WP_089420176.1 and WP_089420498.1

6. Phosphoribosylaminoimidazole synthetase, EC 6.3.3.1
   ATP + 2-(Formamido)-N1-(5-phospho-D-ribosyl)acetamidine → ADP + 5-amino-1-(5-phospho-D-ribosyl)imidazole + H+ + Phosphate  (cytosol)
   Genes: WP_089420165.1

7. Uricase, EC 1.7.3.3
   2 H2O + O2 + Urate → Allantoin + CO2 + Hydrogen peroxide  (cytosol)
   Genes: WP_089421431.1

Genes: WP_089419880.1, WP_089420165.1, WP_089420175.1, WP_089420176.1, WP_089420498.1, WP_089421431.1

Subsystem: Nucleotides and nucleic acids